Organism: Duganella vulcania. Proteins placed by automatic annotation (unreviewed entries).

Member: cysteine desulfurase (EC 2.8.1.7). Genes: iscS (GTP81_01725, A0A845FT54)
  (sulfur carrier)-H + L-cysteine = (sulfur carrier)-SH + L-alanine [RHEA:43892]

Pathway: iron-sulfur cluster biosynthesis (cofactor biosynthesis) in Duganella vulcania.
